Glycine and Serine Metabolism in Thermovenabulum gondwanense R270
Subsystem of EMBL GEMs Thermovenabulum gondwanense R270, a genome-scale metabolic model of Thermovenabulum gondwanense R270. It holds 7 reactions and 7 genes.
The model file names no subsystems; reactions are grouped by the subsystem or pathway that their identifiers have in BiGG, VMH, KEGG or MetaCyc, so a group may be only a fragment of its pathway.

reaction | equation | compartment | EC | gene rule | PMID
AGTi: Alanine glyoxylate aminotransferase  irreversible | L-Alanine + Glyoxylate <-> Glycine + Pyruvate | cytosol | 2.6.1.44 | WP_068748621.1 | -
GHMT2r: Glycine hydroxymethyltransferase, reversible | L-Serine + 5,6,7,8-Tetrahydrofolate <-> Glycine + H2O + 5,10-Methylenetetrahydrofolate | cytosol | 2.1.2.1 | WP_068748778.1 | -
GLYAT: Glycine C-acetyltransferase | Acetyl-CoA + Glycine <-> L-2-Amino-3-oxobutanoate + CoA | cytosol | 2.3.1.37 | - | -
PGCD: Phosphoglycerate dehydrogenase | 3-Phospho-D-glycerate + NAD+ -> 3-Phosphohydroxypyruvate + H+ + NADH | cytosol | 1.1.1.95 | WP_068747890.1 or WP_068748620.1 | -
PSERT: Phosphoserine transaminase | 3-Phosphohydroxypyruvate + L-Glutamate -> 2-Oxoglutarate + O-Phospho-L-serine | cytosol | 2.6.1.52 | - | -
PSP_L: Phosphoserine phosphatase (L-serine) | H2O + O-Phospho-L-serine -> Phosphate + L-Serine | cytosol | 3.1.3.3 | WP_083947280.1 | -
SERD_L: L-serine deaminase | L-Serine -> Ammonium + Pyruvate | cytosol | 4.3.1.19 | WP_068747385.1 or WP_068748272.1 | -

Genes: WP_068748621.1, WP_068748778.1, WP_068747890.1, WP_068748620.1, WP_083947280.1, WP_068747385.1, WP_068748272.1